1-deoxy-D-xylulose 5-phosphate biosynthesis in Eubacterium pyruvativorans

Class: Metabolic intermediate biosynthesis. Proteins placed by automatic annotation (unreviewed entries).

Sub-pathway: 1-deoxy-D-xylulose 5-phosphate from D-glyceraldehyde 3-phosphate and pyruvate
Step 1 of 1: 1-deoxy-D-xylulose-5-phosphate synthase (EC 2.2.1.7). Genes: dxs (SAMN05216508_101115, A0A1I7EYR8)
  D-glyceraldehyde 3-phosphate + pyruvate + H(+) = 1-deoxy-D-xylulose 5-phosphate + CO2 [RHEA:12605]
